3-deoxy-D-manno-octulosonate biosynthesis in Tepidimonas aquatica

Class: Carbohydrate biosynthesis. Proteins placed by automatic annotation (unreviewed entries).

Sub-pathway: 3-deoxy-D-manno-octulosonate from D-ribulose 5-phosphate
Step 2 of 3: 3-deoxy-8-phosphooctulonate synthase (EC 2.5.1.55). Genes: kdsA (Taqua_01226, A0A554WNN0)
  D-arabinose 5-phosphate + phosphoenolpyruvate + H2O = 3-deoxy-alpha-D-manno-2-octulosonate-8-phosphate + phosphate [RHEA:14053]
